Organism: Homo sapiens
Evidence: text mining, prediction, high-throughput screens or automatic expansion of pathway diagrams; not curated as such by hand

Text-mined or predicted regulation:
1. Transcription factors without a cited paper, each regulates transcription of [this gene product]: CEBPZ, ELK1, IRF3, THAP11 [ReMap, DoRothEA confidence D]; EGR1, ETS1, FOS, FOXA1, STAT1 [PAZAR, DoRothEA confidence D]; ELF1, NFYA [ENCODE-proximal]; SIX5 [ENCODE-proximal, ReMap, DoRothEA confidence D]

Target: DDX49
Identifier: Q9Y6V7
Protein name: Probable ATP-dependent RNA helicase DDX49